Path2Models BMID000000141186: Pantothenate and CoA biosynthesis
Organism: Listeria innocua serovar 6a (strain CLIP 11262)
19 reactions and 18 genes.
The model assigns no subsystems; reactions are grouped by the KEGG pathway of their KEGG reaction, so a group may be only a fragment of its pathway. Arrows are two-way because the pipeline did not curate directions.

1. pyruvate:pyruvate acetaldehydetransferase (decarboxylating), EC 2.2.1.6, 4.1.3.18
   H(+) + 2 pyruvate ⇌ CO(2) + 2-acetyllactate  (intracellular)
   Genes: ilvB or ilvN or alsS

2. 2,3-Dihydroxy-3-methylbutanoate:NADP+ oxidoreductase (isomerizing), EC 1.1.1.86
   H(+) + 2-acetyllactate + NADPH ⇌ NADP(+) + 2,3-dihydroxy-3-methylbutanoate  (intracellular)
   Genes: ilvC

3. 2,3-Dihydroxy-3-methylbutanoate hydro-lyase, EC 4.2.1.9
   2,3-dihydroxy-3-methylbutanoate ⇌ H2O + 3-methyl-2-oxobutanoate  (intracellular)
   Genes: ilvD

4. L-Valine:2-oxoglutarate aminotransferase, EC 2.6.1.42, 2.6.1.6
   3-methyl-2-oxobutanoate + L-glutamate ⇌ L-valine zwitterion + 2-oxoglutarate  (intracellular)
   Genes: LIN_RS04995

5. 5,10-Methylenetetrahydrofolate:3-methyl-2-oxobutanoate hydroxymethyltransferase, EC 2.1.2.11
   (6R)-5,10-methylenetetrahydrofolate + H2O + 3-methyl-2-oxobutanoate ⇌ (6S)-5,6,7,8-tetrahydrofolate + 2-dehydropantoate  (intracellular)
   Genes: panB

6. (R)-Pantoate:NADP+ 2-oxidoreductase, EC 1.1.1.169
   H(+) + NADPH + 2-dehydropantoate ⇌ NADP(+) + (R)-pantoate  (intracellular)
   Genes: LIN_RS11055

7. (R)-Pantoate:beta-alanine ligase (AMP-forming), EC 6.3.2.1
   H(+) + diphosphate(3-) + AMP + (R)-pantothenate ⇌ beta-alanine zwitterion + ATP + (R)-pantoate  (intracellular)
   Genes: panC

8. L-aspartate 1-carboxy-lyase (beta-alanine-forming), EC 4.1.1.11, 4.1.1.15
   H(+) + L-aspartate(1-) ⇌ CO(2) + beta-alanine zwitterion  (intracellular)
   Genes: LIN_RS12655 or LIN_RS13085 or panD

9. Pantothenate amidohydrolase, EC 3.5.1.22
   H2O + (R)-pantothenate ⇌ beta-alanine zwitterion + (R)-pantoate  (intracellular)
   Genes: panC

10. N-[(R)-4'-Phosphopantothenoyl]-L-cysteine carboxy-lyase, EC 4.1.1.36
   H(+) + N-[(R)-4-phosphonatopantothenoyl]-L-cysteinate ⇌ CO(2) + D-pantetheine 4'-phosphate  (intracellular)
   Genes: coaBC

11. ATP:pantothenate 4'-phosphotransferase, EC 2.7.1.33, 2.7.1.34
   H(+) + D-pantetheine 4'-phosphate + ADP ⇌ pantetheine + ATP  (intracellular)
   Genes: LIN_RS01285 or coaA

12. ATP:pantetheine-4'-phosphate adenylyltransferase, EC 2.7.7.3
   H(+) + ATP + D-pantetheine 4'-phosphate ⇌ diphosphate(3-) + 3'-dephospho-CoA(2-)  (intracellular)
   Genes: coaD

13. ATP:dephospho-CoA 3'-phosphotransferase, EC 2.7.1.24
   H(+) + CoA + ADP ⇌ ATP + 3'-dephospho-CoA(2-)  (intracellular)
   Genes: coaE

14. Dephospho-CoA nucleotidohydrolase, EC 3.6.1.9
   H2O + 3'-dephospho-CoA(2-) ⇌ 2 H(+) + AMP + D-pantetheine 4'-phosphate  (intracellular)
   Genes: coaD

15. (R)-4'-Phosphopantothenate:L-cysteine ligase, EC 6.3.2.5
   H(+) + diphosphate(3-) + AMP + N-[(R)-4-phosphonatopantothenoyl]-L-cysteinate ⇌ ATP + (R)-4'-phosphopantothenate + L-cysteine zwitterion  (intracellular)
   Genes: coaBC

16. (R)-4'-Phosphopantothenate:L-cysteine ligase, EC 6.3.2.5
   (R)-4'-phosphopantothenate + L-cysteine zwitterion + CTP(3-) ⇌ H(+) + diphosphate(3-) + CMP + N-[(R)-4-phosphonatopantothenoyl]-L-cysteinate  (intracellular)
   Genes: coaBC

17. ATP:pantothenate 4'-phosphotransferase, EC 2.7.1.33
   H(+) + N-[(R)-4-phosphonatopantothenoyl]-L-cysteinate + ADP ⇌ ATP + N-[(R)-pantothenoyl]-L-cysteinate  (intracellular)
   Genes: LIN_RS01285 or coaA

18. ATP:pantothenate 4'-phosphotransferase, EC 2.7.1.33
   H(+) + (R)-4'-phosphopantothenate + ADP ⇌ ATP + (R)-pantothenate  (intracellular)
   Genes: LIN_RS01285 or coaA

19. CoA:apo-[acyl-carrier-protein] pantetheinephosphotransferase, EC 2.7.8.-, 2.7.8.7
   CoA + apo-[acyl-carrier protein] ⇌ adenosine 3',5'-bisphosphate + holo-[acyl-carrier protein]  (intracellular)
   Genes: acpS